Circadian entrainment - Zalophus californianus (California sea lion)
KEGG pathway zca04713
Organism: Zalophus californianus (California sea lion) (Eukaryotes > Animals > Mammals > Carnivora)
Projected from a reference pathway through KEGG orthologs, so not all of it need apply to this organism.
Class: Organismal Systems > Environmental adaptation

Circadian entrainment is a fundamental property by which the period of the internal biological clock is entrained by recurring exogenous signals, such that the organism's endocrine and behavioral rhythms are synchronized to environmental cues. In mammals, a master clock is located in the suprachiasmatic nuclei (SCN) of the hypothalamus and may synchronize circadian oscillators in peripheral tissues. Light signal is the dominant synchronizer for master SCN clock. Downstream from the retina, glutamate and PACAP are released and trigger the activation of signal transduction cascades, including CamKII and nNOS activity, cAMP- and cGMP-dependent protein kinases, and mitogen-activated protein kinase (MAPK). Of non-photic entrainment, important phase shifting capabilities have been found for melatonin, which inhibits light-induced phase shifts through inhibition of adenylate cyclase (AC). Multiple entrainment pathways converge into CREB regulation. In turn, phosphorylated CREB activates clock gene expression.

Interactions and regulation (reference wiring, genes placed by orthology):
ITPR1/ITPR3 is linked to NOS1 and CALM1 group (CALM1, CALML4, CALML6, CALML3, CALM3, CALM2, 113914077 [CALM], 113920384 [CALM], 113922505 [CALM], 113922995 [CALM], 113925822 [CALM], 113929195 [CALM], 113929739 [CALM], 118356210 [CALM]) via Calcium cation.
CALM1 group activates CAMK2B group (CAMK2B, CAMK2G, CAMK2D, CAMK2A).
CAMK2B group activates NOS1 by phosphorylation.
CAMK2B group indirectly activates MAPK1/MAPK3.
NOS1 is linked to MAPK1/MAPK3 and RASD1 via Nitric oxide.
NOS1 binds NOS1AP.
NOS1AP binds RASD1.
RASD1 activates GNAI1 group (GNAI1, GNAI2, GNAI3, GNAO1, GNB1, GNB2, GNB3, GNB4, GNB5, GNG2, GNG3, GNG4, GNG5, GNG7, GNG8, GNG10, GNG11, GNG14, GNG13, GNGT1, GNGT2, 113910568 [GNB2], 113930871 [GNB2], 113920778 [GNG5], 113921542 [GNG10], 113924224 [GNG10], 118356752 [GNG10], 113908830 [GNG11], 113925046 [GNG11]).
GNAI1 group indirectly activates MAPK1/MAPK3.
MAPK1/MAPK3 activates RPS6KA5 by phosphorylation.
RPS6KA5 activates CREB1 by phosphorylation.
CREB1 induces expression of PER1/PER2/PER3 and FOS.
RYR1/RYR2/RYR3 is linked to NOS1 and CALM1 group via Calcium cation.
L-Glutamate is linked to GRIA1 group (GRIA1, GRIA2, GRIA3, GRIA4) and GRIN1 group (GRIN1, GRIN2A, GRIN2B, GRIN2C, GRIN2D) (relation type not given).
GRIN1 group is linked to NOS1 and CALM1 group via Calcium cation.
GRIN1 group indirectly activates CACNA1G/CACNA1H/CACNA1I.
CACNA1G/CACNA1H/CACNA1I is linked to NOS1 and CALM1 group via Calcium cation.
GRIA1 group indirectly activates GRIN1 group.
GRIN1 group indirectly activates CACNA1C/CACNA1D.
CACNA1C/CACNA1D is linked to CALM1 group and NOS1 via Calcium cation.
NOS1 is linked to GUCY1A2 group (GUCY1A2, GUCY1A1, GUCY1B1, 113919726 [GUCY1B]) via Nitric oxide.
GUCY1A2 group is linked to PRKG1/PRKG2 via 3',5'-Cyclic GMP.
PRKG1/PRKG2 indirectly activates CREB1.
ADCYAP1 activates ADCYAP1R1.
ADCYAP1R1 activates GNAS group (GNAS, GNB1, GNB2, GNB3, GNB4, GNB5, GNG2, GNG3, GNG4, GNG5, GNG7, GNG8, GNG10, GNG11, GNG14, GNG13, GNGT1, GNGT2, 113936968 [GNAS], 113910568 [GNB2], 113930871 [GNB2], 113920778 [GNG5], 113921542 [GNG10], 113924224 [GNG10], 118356752 [GNG10], 113908830 [GNG11], 113925046 [GNG11]).
GNAS group activates ADCY1 group (ADCY1, ADCY2, ADCY3, ADCY4, ADCY5, ADCY6, ADCY7, ADCY8, ADCY9, ADCY10, 113926582 [ADCY10]).
ADCY1 group is linked to PRKACA/PRKACB via 3',5'-Cyclic AMP.
PRKACA/PRKACB activates CREB1 by phosphorylation.
PRKACA/PRKACB indirectly activates RPS6KA5.
ADCYAP1R1 activates GNAS/113936968 [GNAS].
GNAS/113936968 [GNAS] activates ADCY1 group.
GNAS/113936968 [GNAS] dissociates from GNB1 group (GNB1, GNB2, GNB3, GNB4, GNB5, GNG2, GNG3, GNG4, GNG5, GNG7, GNG8, GNG10, GNG11, GNG14, GNG13, GNGT1, GNGT2, 113910568 [GNB2], 113930871 [GNB2], 113920778 [GNG5], 113921542 [GNG10], 113924224 [GNG10], 118356752 [GNG10], 113908830 [GNG11], 113925046 [GNG11]).
GNB1 group indirectly activates MAPK1/MAPK3.
RASD1 indirectly inhibits GNB1 group and PRKACA/PRKACB.
Melatonin is linked to MTNR1B and MTNR1A (relation type not given).
MTNR1B activates GNAI2 group (GNAI1, GNAI2, GNAI3, GNB1, GNB2, GNB3, GNB4, GNB5, GNG2, GNG3, GNG4, GNG5, GNG7, GNG8, GNG10, GNG11, GNG14, GNG13, GNGT1, GNGT2, 113910568 [GNB2], 113930871 [GNB2], 113920778 [GNG5], 113921542 [GNG10], 113924224 [GNG10], 118356752 [GNG10], 113908830 [GNG11], 113925046 [GNG11]) and GNAQ group (GNAQ, GNB1, GNB2, GNB3, GNB4, GNB5, GNG2, GNG3, GNG4, GNG5, GNG7, GNG8, GNG10, GNG11, GNG14, GNG13, GNGT1, GNGT2, 113910568 [GNB2], 113930871 [GNB2], 113920778 [GNG5], 113921542 [GNG10], 113924224 [GNG10], 118356752 [GNG10], 113908830 [GNG11], 113925046 [GNG11]).
GNAI2 group inhibits ADCY1 group.
GNAQ group activates PLCB2 group (PLCB2, PLCB3, PLCB1, PLCB4).
PLCB2 group is linked to PRKCA/PRKCB/PRKCG via Diacylglycerol.
MTNR1A activates GNAI2 group.
GNAI2 group activates KCNJ3 group (KCNJ3, KCNJ6, KCNJ9, KCNJ5).

Genes:
CALM1 (113908798): calmodulin-1 [K02183]
CALML4 (113910547): LOW QUALITY PROTEIN: calmodulin-like protein 4 [K02183]
113914077: calmodulin [K02183]
CALML6 (113914445): calmodulin-like protein 6 [K02183]
113920384: calmodulin [K02183]
113922505: calmodulin [K02183]
113922995: calmodulin [K02183]
CALML3 (113923011): LOW QUALITY PROTEIN: calmodulin-like protein 3 [K02183]
113925822: calmodulin [K02183]
113929195: calmodulin [K02183]
113929739: calmodulin [K02183]
CALM3 (113936086): calmodulin-3 [K02183]
CALM2 (113937538): calmodulin-2 [K02183]
118356210: calmodulin [K02183]
PER2 (113920792): LOW QUALITY PROTEIN: period circadian protein homolog 2 [K02633]
PRKCA (113939477): protein kinase C alpha type isoform X1 [K02677; EC 2.7.11.13]
MTNR1A (113924888): melatonin receptor type 1A [K04285]
MTNR1B (113913700): melatonin receptor type 1B [K04286]
PRKACA (113916866): cAMP-dependent protein kinase catalytic subunit alpha isoform X1 [K04345; EC 2.7.11.11]
PRKACB (113931821): LOW QUALITY PROTEIN: cAMP-dependent protein kinase catalytic subunit beta [K04345; EC 2.7.11.11]
GNG14 (113916979): putative guanine nucleotide-binding protein G(I)/G(S)/G(O) subunit gamma-14 [K04347]
MAPK1 (113912320): mitogen-activated protein kinase 1 [K04371; EC 2.7.11.24]
MAPK3 (113933258): mitogen-activated protein kinase 3 [K04371; EC 2.7.11.24]
FOS (113910278): proto-oncogene c-Fos [K04379]
RPS6KA5 (113909878): ribosomal protein S6 kinase alpha-5 isoform X1 [K04445; EC 2.7.11.1]
CAMK2B (113911484): calcium/calmodulin-dependent protein kinase type II subunit beta isoform X1 [K04515; EC 2.7.11.17]
CAMK2G (113921368): calcium/calmodulin-dependent protein kinase type II subunit gamma isoform X1 [K04515; EC 2.7.11.17]
CAMK2D (113925843): calcium/calmodulin-dependent protein kinase type II subunit delta isoform X1 [K04515; EC 2.7.11.17]
CAMK2A (113929050): calcium/calmodulin-dependent protein kinase type II subunit alpha isoform X1 [K04515; EC 2.7.11.17]
GNAO1 (113935890): guanine nucleotide-binding protein G(o) subunit alpha isoform X1 [K04534]
GNB1 (113939549): guanine nucleotide-binding protein G(I)/G(S)/G(T) subunit beta-1 [K04536]
113910568: guanine nucleotide-binding protein G(I)/G(S)/G(T) subunit beta-2 [K04537]
113930871: guanine nucleotide-binding protein G(I)/G(S)/G(T) subunit beta-2 [K04537]
GNB2 (113933707): guanine nucleotide-binding protein G(I)/G(S)/G(T) subunit beta-2 [K04537]
GNB4 (113917860): guanine nucleotide-binding protein subunit beta-4 [K04538]
GNB5 (113910139): guanine nucleotide-binding protein subunit beta-5 [K04539]
GNG3 (113914021): guanine nucleotide-binding protein G(I)/G(S)/G(O) subunit gamma-3 [K04540]
GNG4 (113923917): guanine nucleotide-binding protein G(I)/G(S)/G(O) subunit gamma-4 [K04541]
113920778: guanine nucleotide-binding protein G(I)/G(S)/G(O) subunit gamma-5 [K04542]
GNG5 (113938552): guanine nucleotide-binding protein G(I)/G(S)/G(O) subunit gamma-5 [K04542]
GNG7 (113916388): guanine nucleotide-binding protein G(I)/G(S)/G(O) subunit gamma-7 [K04543]
GNG8 (113936668): guanine nucleotide-binding protein G(I)/G(S)/G(O) subunit gamma-8 [K04544]
113921542: guanine nucleotide-binding protein G(I)/G(S)/G(O) subunit gamma-10 [K04545]
113924224: guanine nucleotide-binding protein G(I)/G(S)/G(O) subunit gamma-10 [K04545]
GNG10 (113934076): guanine nucleotide-binding protein G(I)/G(S)/G(O) subunit gamma-10 [K04545]
118356752: guanine nucleotide-binding protein G(I)/G(S)/G(O) subunit gamma-10 [K04545]
113908830: guanine nucleotide-binding protein G(I)/G(S)/G(O) subunit gamma-11 [K04546]
GNG11 (113911303): guanine nucleotide-binding protein G(I)/G(S)/G(O) subunit gamma-11 [K04546]
113925046: guanine nucleotide-binding protein G(I)/G(S)/G(O) subunit gamma-11 [K04546]
GNG13 (113933485): guanine nucleotide-binding protein G(I)/G(S)/G(O) subunit gamma-13 isoform X1 [K04547]
GNGT1 (113911302): guanine nucleotide-binding protein G(T) subunit gamma-T1 [K04548]
GNGT2 (113939476): guanine nucleotide-binding protein G(I)/G(S)/G(O) subunit gamma-T2 [K04549]
ADCYAP1R1 (113911650): pituitary adenylate cyclase-activating polypeptide type I receptor [K04587]
GNAI1 (113911420): guanine nucleotide-binding protein G(i) subunit alpha-1 [K04630]
GNAI2 (113917448): guanine nucleotide-binding protein G(i) subunit alpha-2 [K04630]
GNAI3 (113930637): guanine nucleotide-binding protein G(i) subunit alpha [K04630]
GNAS (113936966): guanine nucleotide-binding protein G(s) subunit alpha isoforms XLas isoform X1 [K04632]
113936968: guanine nucleotide-binding protein G(s) subunit alpha [K04632]
GNAQ (113934691): guanine nucleotide-binding protein G(q) subunit alpha [K04634]
CACNA1C (113921757): LOW QUALITY PROTEIN: voltage-dependent L-type calcium channel subunit alpha-1C [K04850]
CACNA1D (113916795): voltage-dependent L-type calcium channel subunit alpha-1D isoform X2 [K04851]
CACNA1G (113939343): voltage-dependent T-type calcium channel subunit alpha-1G isoform X1 [K04854]
CACNA1H (113933160): voltage-dependent T-type calcium channel subunit alpha-1H isoform X1 [K04855]
CACNA1I (113922869): voltage-dependent T-type calcium channel subunit alpha-1I [K04856]
ITPR1 (113918169): inositol 1,4,5-trisphosphate receptor type 1 isoform X1 [K04958]
ITPR3 (113927035): inositol 1,4,5-trisphosphate receptor type 3 isoform X1 [K04960]
RYR1 (113935520): LOW QUALITY PROTEIN: ryanodine receptor 1 [K04961]
RYR2 (113919323): LOW QUALITY PROTEIN: ryanodine receptor 2 [K04962]
RYR3 (113908736): ryanodine receptor 3 [K04963]
KCNJ3 (113920797): G protein-activated inward rectifier potassium channel 1 isoform X1 [K04997]
KCNJ5 (113914943): potassium inwardly-rectifying channel subfamily J member 5 [K04999]
KCNJ6 (113918449): G protein-activated inward rectifier potassium channel 2 [K05000]
KCNJ9 (113932920): potassium inwardly-rectifying channel subfamily J member 9 [K05002]
GRIA1 (113928498): glutamate receptor 1 isoform X1 [K05197]
GRIA2 (113924448): glutamate receptor 2 isoform X1 [K05198]
GRIA3 (113930625): glutamate receptor 3 isoform X1 [K05199]
GRIA4 (113914102): glutamate receptor 4 isoform X1 [K05200]
GRIN1 (113934578): glutamate receptor ionotropic, NMDA 1 isoform X1 [K05208]
GRIN2A (113933111): glutamate receptor ionotropic, NMDA 2A [K05209]
GRIN2B (113921994): glutamate receptor ionotropic, NMDA 2B [K05210]
GRIN2C (113939696): glutamate receptor ionotropic, NMDA 2C [K05211]
GRIN2D (113936426): glutamate receptor ionotropic, NMDA 2D [K05212]
ADCYAP1 (113912760): pituitary adenylate cyclase-activating polypeptide [K05262]
PLCB2 (113909205): 1-phosphatidylinositol 4,5-bisphosphate phosphodiesterase beta-2 isoform X1 [K05858; EC 3.1.4.11]
PLCB3 (113915286): 1-phosphatidylinositol 4,5-bisphosphate phosphodiesterase beta-3 [K05858; EC 3.1.4.11]
PLCB1 (113937245): 1-phosphatidylinositol 4,5-bisphosphate phosphodiesterase beta-1 isoform X1 [K05858; EC 3.1.4.11]
PLCB4 (113937989): 1-phosphatidylinositol 4,5-bisphosphate phosphodiesterase beta-4 isoform X1 [K05858; EC 3.1.4.11]
CREB1 (113919503): cyclic AMP-responsive element-binding protein 1 isoform X1 [K05870]
PRKG1 (113922106): cGMP-dependent protein kinase 1 isoform X1 [K07376; EC 2.7.11.12]
GNB3 (113921349): guanine nucleotide-binding protein G(I)/G(S)/G(T) subunit beta-3 isoform X1 [K07825]
GNG2 (113910148): guanine nucleotide-binding protein G(I)/G(S)/G(O) subunit gamma-2 [K07826]
RASD1 (113939619): dexamethasone-induced Ras-related protein 1 [K07843]
ADCY1 (113911474): adenylate cyclase type 1 [K08041; EC 4.6.1.1]
ADCY2 (113929853): adenylate cyclase type 2 [K08042; EC 4.6.1.1]
ADCY3 (113937275): adenylate cyclase type 3 isoform X1 [K08043; EC 4.6.1.1]
ADCY4 (113908984): adenylate cyclase type 4 isoform X1 [K08044; EC 4.6.1.1]
ADCY5 (113917313): adenylate cyclase type 5 [K08045; EC 4.6.1.1]
ADCY6 (113922228): adenylate cyclase type 6 isoform X1 [K08046; EC 4.6.1.1]
ADCY7 (113935770): adenylate cyclase type 7 isoform X1 [K08047; EC 4.6.1.1]
ADCY8 (113934371): adenylate cyclase type 8 isoform X1 [K08048; EC 4.6.1.1]
ADCY9 (113932237): adenylate cyclase type 9 [K08049; EC 4.6.1.1]
113926582: adenylate cyclase type 10-like isoform X1 [K11265; EC 4.6.1.1]
ADCY10 (113932428): adenylate cyclase type 10 isoform X1 [K11265; EC 4.6.1.1]
GUCY1A2 (113914082): guanylate cyclase soluble subunit alpha-2 [K12318; EC 4.6.1.2]
GUCY1A1 (113925717): guanylate cyclase soluble subunit alpha-1 isoform X1 [K12318; EC 4.6.1.2]
113919726: guanylate cyclase soluble subunit beta-2-like [K12319; EC 4.6.1.2]
GUCY1B1 (113924693): guanylate cyclase soluble subunit beta-1 isoform X1 [K12319; EC 4.6.1.2]
NOS1 (113913115): nitric oxide synthase, brain [K13240; EC 1.14.13.39]
NOS1AP (113931924): carboxyl-terminal PDZ ligand of neuronal nitric oxide synthase protein [K16513]
PRKG2 (113924739): cGMP-dependent protein kinase 2 isoform X1 [K19477; EC 2.7.11.12]
PRKCB (113932280): protein kinase C beta type isoform X1 [K19662; EC 2.7.11.13]
PRKCG (113935801): protein kinase C gamma type isoform X1 [K19663; EC 2.7.11.13]
PER1 (113939155): period circadian protein homolog 1 isoform X1 [K21944]
PER3 (113937188): period circadian protein homolog 3 isoform X1 [K21945]
